Gluconeogenesis in Gordonibacter pamelaeae

Class: Carbohydrate biosynthesis. Proteins placed by automatic annotation (unreviewed entries).

Member: triose-phosphate isomerase (EC 5.3.1.1). Genes: tpiA (C1877_11620, A0A369LVV5)
  D-glyceraldehyde 3-phosphate = dihydroxyacetone phosphate [RHEA:18585]
